TCA cycle in Lentilitoribacter Alg239-R112

Genome GCF_900537175.1 (Alphaproteobacteria); 11 of 16 orthologous groups present.

- GltA, Citrate synthase (COG0372; EC 2.3.3.16): G3W54_RS07845 (WP_162652527.1, 270 aa), G3W54_RS13825 (WP_162653838.1, 429 aa), G3W54_RS17770 (WP_162654639.1, 365 aa)
- AcnA, Aconitase A (COG1048; EC 4.2.1.3): G3W54_RS12075 (WP_162653279.1, 896 aa)
- Icd, Isocitrate dehydrogenase (COG0538; EC 1.1.1.42): G3W54_RS07180 (WP_162652405.1, 403 aa)
- LeuB, Isocitrate dehydrogenase (COG0473; EC 1.1.1.42): G3W54_RS17725 (WP_162654631.1, 369 aa)
- SucA, 2-oxoglutarate dehydrogenase complex, dehydrogenase (E1) component (COG0567; EC 1.2.4.2): G3W54_RS11790 (WP_162653687.1, 993 aa)
- SucD, Succinyl-CoA synthetase, alpha subunit (COG0074; EC 6.2.1.5): G3W54_RS11795 (WP_162653226.1, 300 aa)
- SucC, Succinyl-CoA synthetase, beta subunit (COG0045; EC 6.2.1.5): G3W54_RS11800 (WP_162653227.1, 397 aa)
- SdhA, Succinate dehydrogenase, flavoprotein subunit (COG1053; EC 1.3.5.1): G3W54_RS11835 (WP_162653234.1, 614 aa)
- SdhB/FrdB, Succinate dehydrogenase, Fe-S protein subunit (COG0479; EC 1.3.5.1): G3W54_RS11820 (WP_162653231.1, 259 aa)
- FumC, Fumarase hydratase, class II (COG0114; EC 4.2.1.2): G3W54_RS07305 (WP_162652429.1, 463 aa)
- Mdh, Malate dehydrogenase (COG0039; EC 1.1.1.37): G3W54_RS11805 (WP_162653228.1, 320 aa)
Not found in this genome: AcnB (COG1049), IcdM (COG2838), TtdA (COG1951), FumA (COG1838), AllD (COG2055)
